Pathway: Notch signaling pathway - Syngnathus scovelli (Gulf pipefish)
KEGG pathway sscv04330
Organism: Syngnathus scovelli (Gulf pipefish) (Eukaryotes > Animals > Fishes > other Teleostei)
Projected from a reference pathway through KEGG orthologs, so not all of it need apply to this organism.
Class: Environmental Information Processing > Signal transduction

The Notch signaling pathway is an evolutionarily conserved, intercellular signaling mechanism essential for proper embryonic development in all metazoan organisms in the Animal kingdom. The Notch proteins (Notch1-Notch4 in vertebrates) are single-pass receptors that are activated by the Delta (or Delta-like) and Jagged/Serrate families of membrane-bound ligands. They are transported to the plasma membrane as cleaved, but otherwise intact polypeptides. Interaction with ligand leads to two additional proteolytic cleavages that liberate the Notch intracellular domain (NICD) from the plasma membrane. The NICD translocates to the nucleus, where it forms a complex with the DNA binding protein CSL, displacing a histone deacetylase (HDAc)-co-repressor (CoR) complex from CSL. Components of an activation complex, such as MAML1 and histone acetyltransferases (HATs), are recruited to the NICD-CSL complex, leading to the transcriptional activation of Notch target genes.

Interactions and regulation (reference wiring, genes placed by orthology):
* Key: -> activation, -| inhibition, => induced expression, =| repressed expression, --- binding, -+- dissociation, ..> indirect effect, -/- lost interaction, ... state change.
* mfng group (mfng, lfng, rfng, 125968477 [FNG]) -> notch1a group (notch1a, notch2, notch3, 125993945 [NOTCH1]) (inhibition)
* notch1a group -> dtx2 group (dtx2, dtx3, dtx4a, dtx1, 125969449 [DTX])
* notch1a group is linked to rbpjb/125968537 [RBPSUH]/125977570 [RBPSUH] via Notch intracellular domain
* rbpjb/125968537 [RBPSUH]/125977570 [RBPSUH] => hes1 group (hes1, hes4, her12, 125984428 [HES1], 125977182 [HES5], 125977195 [HES5], 125977196 [HES5], 125989071 [HES5]); hey1/heyl/125975423 [HEY]; nrarpa
* rbpjb/125968537 [RBPSUH]/125977570 [RBPSUH] --- snw1
* dlc -> notch1a group
* jag1b/jag2b/125972639 [JAG1] -> notch1a group (inhibition)
* adam17a/125990485 [ADAM17] -> notch1a group
* numbl/numb -| notch1a group
* itchb/125977040 [ITCH] -| notch1a group (ubiquitination)
* the complex of aph1b + psen1/psen2 + psenen + ncstn -> notch1a group
* the complex of crebbpa group (crebbpa, crebbpb, ep300b, kat2a, kat2b, 125991239 [EP300]) + maml3/maml2/canx -> rbpjb/125968537 [RBPSUH]/125977570 [RBPSUH]
* dvl2/125985485 [DVL]/125987924 [DVL] -| notch1a group
* spen/si:ch1073-335m2.2 -| rbpjb/125968537 [RBPSUH]/125977570 [RBPSUH]
* the complex of 125980829 [HDAC1_2]/125987226 [HDAC1_2] + ctbp2a group (ctbp2a, ctbp1, ctbp2l, 125985314 [CTBP]) -| rbpjb/125968537 [RBPSUH]/125977570 [RBPSUH]
* hes1/hes4/125984428 [HES1] -| rbpjb/125968537 [RBPSUH]/125977570 [RBPSUH]
* the complex of 125980829 [HDAC1_2]/125987226 [HDAC1_2] + tle3b group (tle3b, tle2a, tle3a, tle2b, 125994312 [GRO], 125994636 [GRO]) -| rbpjb/125968537 [RBPSUH]/125977570 [RBPSUH]
* the complex of 125980829 [HDAC1_2]/125987226 [HDAC1_2] + cirsr + ncor2 -| rbpjb/125968537 [RBPSUH]/125977570 [RBPSUH]
* nrarpa -| rbpjb/125968537 [RBPSUH]/125977570 [RBPSUH]
* atxn1l group (atxn1l, zmp:0000000926, 125975363 [ATXN1], 125987416 [ATXN1]) -| rbpjb/125968537 [RBPSUH]/125977570 [RBPSUH]

Genes:
* 125985485: segment polarity protein dishevelled homolog DVL-3 isoform X1 [K02353]
* 125987924: segment polarity protein dishevelled homolog DVL-1 isoform X1 [K02353]
* dvl2 (125990199): segment polarity protein dishevelled homolog DVL-2 [K02353]
* notch1a (125979542): Notch 1 [K02599]
* 125993945: Notch 1 [K02599]
* ctbp2a (125978925): C-terminal-binding protein 2a isoform X1 [K04496; EC 1.1.1.428]
* ctbp1 (125983235): C-terminal-binding protein 1 isoform X1 [K04496; EC 1.1.1.428]
* 125985314: C-terminal-binding protein 1 isoform X1 [K04496; EC 1.1.1.428]
* ctbp2l (125991429): C-terminal binding protein 2, like isoform X1 [K04496; EC 1.1.1.428]
* tle3b (125967038): transducin-like enhancer protein 3-B isoform X1 [K04497]
* tle2a (125968404): transducin-like enhancer protein 2a isoform X1 [K04497]
* tle3a (125970495): transducin-like enhancer protein 3-A isoform X1 [K04497]
* tle2b (125976269): transducin-like enhancer protein 4 isoform X1 [K04497]
* 125994312: transducin-like enhancer protein 4 isoform X1 [K04497]
* 125994636: transducin-like enhancer protein 1 isoform X1 [K04497]
* crebbpa (125969243): CREB-binding protein isoform X1 [K04498; EC 2.3.1.48]
* crebbpb (125983465): CREB binding protein b [K04498; EC 2.3.1.48]
* ep300b (125984082): histone acetyltransferase p300 isoform X1 [K04498; EC 2.3.1.48]
* 125991239: histone acetyltransferase p300-like isoform X1 [K04498; EC 2.3.1.48]
* psen1 (125981025): presenilin 1 [K04505; EC 3.4.23.-]
* psen2 (125968505): presenilin 2 [K04522; EC 3.4.23.-]
* 125977040: itchy E3 ubiquitin protein ligase a [K05632; EC 2.3.2.26]
* itchb (125989049): itchy E3 ubiquitin protein ligase b [K05632; EC 2.3.2.26]
* 125968477: beta-1,3-N-acetylglucosaminyltransferase lunatic fringe-like isoform X1 [K05948; EC 2.4.1.222]
* mfng (125969011): beta-1,3-N-acetylglucosaminyltransferase manic fringe isoform X1 [K05948; EC 2.4.1.222]
* lfng (125983877): beta-1,3-N-acetylglucosaminyltransferase lunatic fringe [K05948; EC 2.4.1.222]
* rfng (125991072): beta-1,3-N-acetylglucosaminyltransferase radical fringe [K05948; EC 2.4.1.222]
* dlc (125972348): delta-like protein C isoform X1 [K06051]
* 125972639: protein jagged-1 isoform X1 [K06052]
* jag1b (125978356): protein jagged-1b [K06052]
* 125968537: recombining binding protein suppressor of hairless-like isoform X1 [K06053]
* 125977570: recombining binding protein suppressor of hairless-like protein isoform X1 [K06053]
* rbpjb (125982542): recombination signal binding protein for immunoglobulin kappa J region b [K06053]
* hes1 (125972059): hairy-related 6 isoform X1 [K06054]
* 125984428: transcription factor HES-1-like [K06054]
* hes4 (125988822): hairy-related 9 [K06054]
* 125977182: transcription factor HES-5-like [K06055]
* 125977195: transcription factor HES-5-like [K06055]
* 125977196: transcription factor HES-5-like [K06055]
* her12 (125988965): hairy-related 12 [K06055]
* 125989071: transcription factor HES-5-like isoform X1 [K06055]
* numbl (125971871): numb [K06057]
* numb (125980992): numb [K06057]
* 125969449: E3 ubiquitin-protein ligase DTX1-like isoform X1 [K06058; EC 2.3.2.27]
* dtx2 (125982178): probable E3 ubiquitin-protein ligase DTX2 isoform X1 [K06058; EC 2.3.2.27]
* dtx3 (125988930): probable E3 ubiquitin-protein ligase DTX3 isoform X1 [K06058; EC 2.3.2.27]
* dtx4a (125992168): E3 ubiquitin-protein ligase DTX4a [K06058; EC 2.3.2.27]
* dtx1 (125994653): E3 ubiquitin-protein ligase DTX1 isoform X1 [K06058; EC 2.3.2.27]
* adam17a (125981403): disintegrin and metalloproteinase domain-containing protein 17a isoform X1 [K06059; EC 3.4.24.86]
* 125990485: disintegrin and metalloproteinase domain-containing protein 17 isoform X1 [K06059; EC 3.4.24.86]
* maml3 (125968740): mastermind [K06061]
* maml2 (125971796): mastermind [K06061]
* canx (125987530): mastermind [K06061]
* kat2a (125983313): histone acetyltransferase KAT2A [K06062; EC 2.3.1.48]
* kat2b (125986894): histone acetyltransferase KAT2B isoform X1 [K06062; EC 2.3.1.48]
* snw1 (125990246): SNW domain-containing protein 1 [K06063]
* ncor2 (125965850): nuclear receptor co-repressor 2 [K06065]
* cirsr (125973400): CBF1 interacting corepressor [K06066]
* 125980829: histone deacetylase 1 isoform X1 [K06067; EC 3.5.1.98]
* 125987226: probable histone deacetylase 1-B [K06067; EC 3.5.1.98]
* psenen (125975599): presenilin enhancer 2 [K06170]
* ncstn (125984449): nicastrin [K06171]
* aph1b (125967195): gamma-secretase subunit APH-1 [K06172]
* 125975423: hairy/enhancer-of-split related with YRPW motif protein 1-like [K09091]
* hey1 (125987046): hairy/enhancer-of-split related with YRPW motif protein 1 isoform X1 [K09091]
* heyl (125987266): hairy/enhancer-of-split related with YRPW motif-like protein [K09091]
* notch2 (125970314): Notch 2 [K20994]
* notch3 (125983789): Notch 3 [K20995]
* jag2b (125990646): jagged-2 [K21635]
* atxn1l (125967537): ataxin-1 [K23616]
* 125975363: ataxin-1 [K23616]
* 125987416: ataxin-1 [K23616]
* zmp:0000000926 (125987789): ataxin-1 [K23616]
* si:ch1073-335m2.2 (125977226): Msx2-interacting protein [K25100]
* spen (125988180): Msx2-interacting protein [K25100]
* nrarpa (125980150): Notch-regulated ankyrin repeat-containing protein [K26480]
